Carbohydrate-active enzymes of one genome, by CAZy family (locus or protein name [GenBank protein]).
Glycoside Hydrolases (GH) in 40 proteins; GlycosylTransferases (GT) in 29 proteins; Polysaccharide Lyases (PL) in 3 proteins; Carbohydrate Esterases (CE) in 2 proteins; Carbohydrate-Binding Modules (CBM) in 11 proteins

GH1 (3): HPG81_20475 [QJY68670.1]; HPG81_15500 [QJY67767.1]; HPG81_18970 [QJY68404.1]
GH3 (1): HPG81_05785 (NagZ) [QJY66064.1]
GH4 (1): HPG81_05155 [QJY65958.1]
GH8 (1): HPG81_18255 (BcsZ) [QJY68274.1]
GH13 (3): HPG81_11940 (TreC) [QJY67149.1]; HPG81_04000 (TreY) [QJY65749.1]; HPG81_01625 (AmyA) [QJY65349.1]
GH18+CBM5 (1): HPG81_10830 [QJY66961.1]
GH19+CBM73 (1): HPG81_09890 [QJY68925.1]
GH23 (3): HPG81_14725 (IagB) [QJY67628.1]; HPG81_20210 (MltF) [QJY68618.1]; HPG81_11005 (SltY) [QJY66995.1]
GH23+CBM50+CBM50 (1): HPG81_09610 (MltD) [QJY66746.1]
GH24 (1): HPG81_00420 [QJY65149.1]
GH31 (3): HPG81_18840 (YicI) [QJY68384.1]; HPG81_13935 [QJY67491.1]; HPG81_07290 [QJY66332.1]
GH37 (1): HPG81_18185 (TreF) [QJY68262.1]
GH43 (1): HPG81_10270 [QJY66862.1]
GH43+CBM91 (1): HPG81_16070 [QJY67865.1]
GH73 (2): HPG81_05935 (FlgJ) [QJY66090.1]; HPG81_09760 [QJY66772.1]
GH77 (1): HPG81_17860 (MalQ) [QJY68200.1]
GH102 (1): HPG81_15225 (MltA) [QJY67722.1]
GH105 (3): HPG81_11395 [QJY67063.1]; HPG81_01905 [QJY65398.1]; HPG81_02670 [QJY65526.1]
GH108 (1): HPG81_10840 [QJY66963.1]
GH127 (1): HPG81_18515 [QJY68322.1]
GH154 (2): HPG81_11400 [QJY67064.1]; HPG81_02685 [QJY65528.1]
GH186 (2): HPG81_06095 (MdoG) [QJY66122.1]; HPG81_03700 [QJY65696.1]
GHnc (2): HPG81_11550 [QJY67085.1]; HPG81_05830 (YceG) [QJY66072.1]
GT1 (1): HPG81_14225 (IroB) [QJY67534.1]
GT2 (2): HPG81_18265 (BcsA) [QJY68276.1]; HPG81_18635 [QJY68346.1]
GT4 (5): HPG81_06405 [QJY66179.1]; HPG81_18710 [QJY68359.1]; HPG81_18695 (WaaB) [QJY68980.1]; HPG81_00985 (WcaI) [QJY65252.1]; HPG81_01015 (WcaL) [QJY65258.1]
GT5 (1): HPG81_17900 (GlgA) [QJY68208.1]
GT9 (2): HPG81_18660 (RfaC) [QJY68351.1]; HPG81_18655 (RfaF) [QJY68350.1]
GT20 (1): HPG81_01815 (OtsA) [QJY65381.1]
GT26 (1): HPG81_19745 (RffM) [QJY68540.1]
GT28 (1): HPG81_10385 (MurG) [QJY66884.1]
GT30 (1): HPG81_18720 (WaaA) [QJY68361.1]
GT35 (2): HPG81_17895 (GlgP) [QJY68207.1]; HPG81_17865 (MalP) [QJY68201.1]
GT51 (3): HPG81_17760 (MrcA) [QJY68182.1]; HPG81_20380 (PbpC) [QJY68651.1]; HPG81_10070 (MrcB) [QJY66825.1]
GT52 (1): HPG81_18700 [QJY68357.1]
GT56 (1): HPG81_19735 [QJY68538.1]
GT83 (1): HPG81_00185 (ArnT) [QJY65106.1]
GT119 (2): HPG81_10390 (FtsW) [QJY66885.1]; HPG81_08145 (MrdB) [QJY66480.1]
GT120 (1): HPG81_19740 (WzyE) [QJY68539.1]
GT121 (1): HPG81_18665 (RfaL) [QJY68352.1]
GT134 (1): HPG81_01045 (WzY) [QJY65264.1]
GTnc (1): HPG81_13235 [QJY67379.1]
PL8 (1): HPG81_08535 [QJY66553.1]
PL17 (1): HPG81_19220 (fragment) [QJY68449.1]
PL38 (1): HPG81_19215 [QJY68448.1]
CE8 (1): HPG81_07530 [QJY66378.1]
CE11 (1): HPG81_10355 (LpxC) [QJY66878.1]
CBM34+GH13 (1): HPG81_09170 (MalZ) [QJY66673.1]
CBM48+GH13 (2): HPG81_17910 (GlgX) [QJY68210.1]; HPG81_04005 (GlgX) [QJY65750.1]
CBM50 (4): HPG81_15880 [QJY67836.1]; HPG81_14330 (LysM) [QJY67555.1]; HPG81_15435 [QJY67754.1]; HPG81_14925 (NlpD) [QJY67667.1]

Together, these records describe Salmonella enterica subsp. VII serovar 1,40:g,z51:-- 2439-64.